A KEGG organism pathway
Organism: Verticillium dahliae (Eukaryotes > Fungi > Ascomycetes > Sordariomycetes)
Derived from the reference map by orthology, which does not show that the pathway is active here.

Interactions and regulation (reference wiring, genes placed by orthology):
* VDAG_01800 [RAPTOR] binds VDAG_09065 [MTOR].
* VDAG_09065 [MTOR] binds VDAG_00290 [MLST8].
* The complex of VDAG_01800 [RAPTOR] + VDAG_09065 [MTOR] + VDAG_00290 [MLST8] inhibits the complex of VDAG_05745 [ULK2] + VDAG_07441 [ATG13] + VDAG_03332 [ATG11] + VDAG_05937 [ATG101] by phosphorylation.
* The complex of VDAG_01800 [RAPTOR] + VDAG_09065 [MTOR] + VDAG_00290 [MLST8] activates VDAG_00472 [IGBP1].
* VDAG_00472 [IGBP1] activates VDAG_00542 [PPP2C].
* VDAG_00542 [PPP2C] inhibits the complex of VDAG_05745 [ULK2] + VDAG_07441 [ATG13] + VDAG_03332 [ATG11] + VDAG_05937 [ATG101] by dephosphorylation.
* VDAG_05745 [ULK2] activates VDAG_07441 [ATG13].
* VDAG_07441 [ATG13] binds VDAG_05937 [ATG101] and VDAG_03332 [ATG11].
* VDAG_03332 [ATG11] binds VDAG_05937 [ATG101].
* VDAG_01875 [PIK3C3] activates 1-Phosphatidyl-D-myo-inositol by phosphorylation.
* VDAG_03183 [ATG10L] activates VDAG_10057 [ATG12].
* VDAG_00160 [ATG5] binds VDAG_10057 [ATG12].
* The complex of VDAG_10057 [ATG12] + VDAG_00160 [ATG5] indirectly activates VDAG_01225 [GABARAP].
* The complex of VDAG_10057 [ATG12] + VDAG_00160 [ATG5] activates VDAG_02434 [ATG3].
* VDAG_02434 [ATG3] activates VDAG_01225 [GABARAP].
* VDAG_09417 [ATG4] activates VDAG_01225 [GABARAP].
* VDAG_09417 [ATG4] inhibits the complex of VDAG_01225 [GABARAP] + Phosphatidylethanolamine.
* VDAG_00045 [ATG7] activates VDAG_10057 [ATG12] and VDAG_01225 [GABARAP].

Genes:
* VDAG_01800: WD repeat-containing protein mip1 [K07204]
* VDAG_09065: phosphatidylinositol 3-kinase tor2 [K07203; EC 2.7.11.1]
* VDAG_00290: WD repeat-containing protein pop3 [K08266]
* VDAG_05745: serine/threonine-protein kinase unc-51 [K08269; EC 2.7.11.1]
* VDAG_07441: hypothetical protein [K08331]
* VDAG_05937: hypothetical protein [K19730]
* VDAG_03332: hypothetical protein [K08330]
* VDAG_00472: TapA [K17606]
* VDAG_00542: serine/threonine-protein phosphatase PP2A catalytic subunit [K04382; EC 3.1.3.16]
* VDAG_09426: hypothetical protein [K17907]
* VDAG_00198: Atg2p [K17906]
* VDAG_10028: WD repeat domain phosphoinositide-interacting protein [K17908]
* VDAG_01027: beclin-1 [K08334]
* VDAG_01875: phosphatidylinositol 3-kinase catalytic subunit [K00914; EC 2.7.1.137]
* VDAG_00539: phosphoinositide 3-kinase regulatory subunit 4 [K08333; EC 2.7.11.1]
* VDAG_10057: hypothetical protein [K08336]
* VDAG_00160: autophagy protein [K08339]
* VDAG_00045: Atg7p [K08337]
* VDAG_03183: hypothetical protein [K17888]
* VDAG_02434: Atg3p [K08343]
* VDAG_01225: Microtubule associated protein [K08341]
* VDAG_09417: peptidase family C54 protein [K08342; EC 3.4.22.-]

This pathway is Autophagy - other - Verticillium dahliae.
KEGG pathway vda04136
Class: Cellular Processes > Transport and catabolism
